Organism: Providencia stuartii. Proteins placed by automatic annotation (unreviewed entries).

Sub-pathway: AMP from ADP
Step 1 of 1: adenylate kinase (EC 2.7.4.3). Genes: adk (A3Q29_12240, A0A1S1HTL2)
  AMP + ATP = 2 ADP [RHEA:12973]

Sub-pathway: AMP from adenine
Step 1 of 1: adenine phosphoribosyltransferase (EC 2.4.2.7). Genes: apt (A3Q29_12265, A0A1S1HWT4)
  AMP + diphosphate = 5-phospho-alpha-D-ribose 1-diphosphate + adenine [RHEA:16609]

Pathway: AMP biosynthesis via salvage pathway (purine metabolism) in Providencia stuartii.
